# Protein homeostasis > ubiquitin-proteasome system > 26S proteasome > 19S regulatory particle > non-ATPase components > regulatory component RPN9

Organism: Dioscorea dumetorum
Source: MapMan bin assignment (PLAZA 5.0)

Genes assigned to this bin (3):
- DDU681G0281
- DDU734G0016
- DDU002G0275

Identifier: 19.2.5.2.2.8
Parent bin: Protein homeostasis > ubiquitin-proteasome system > 26S proteasome > 19S regulatory particle > non-ATPase components
